23S rRNA modification in Deferribacter desulfuricans SSM1

Genome GCF_000010985.1 (Deferribacterota); 7 of 12 orthologous groups present.

- RlmE, 23S rRNA U2552 (ribose-2'-O)-methylase RlmE/FtsJ (COG0293; EC 2.1.1.166): DEFDS_RS00110 (WP_013006782.1, 195 aa)
- RlmH, 23S rRNA pseudoU1915 N3-methylase RlmH (COG1576; EC 2.1.1.177): DEFDS_RS12725 (WP_013008595.1, 143 aa)
- RlmK, 23S rRNA G2069 N7-methylase RlmK or C1962 C5-methylase RlmI (COG1092; EC 2.1.1.264): DEFDS_RS07885 (WP_013008274.1, 389 aa)
- RlmN, 23S rRNA A2503 and tRNA A37 adenine C2-methylase RlmN (COG0820; EC 2.1.1.192): DEFDS_RS04765 (WP_013007667.1, 360 aa)
- RlhA, 23S rRNA C2501 and tRNA U34 5'-hydroxylation protein RlhA/YrrN/YrrO (COG0826): DEFDS_RS02660 (WP_013007271.1, 400 aa)
- RluA, 23S rRNA- or tRNA-specific pseudouridine synthase RluA (COG0564; EC 5.4.99.28;EC 5.4.99.29): DEFDS_RS02775 (WP_161595863.1, 256 aa), DEFDS_RS08010 (WP_013008299.1, 219 aa), DEFDS_RS10025 (WP_050742525.1, 302 aa)
- YhaM, 23S rRNA maturation 3'-5' exoribonuclease YhaM (COG3481): DEFDS_RS05545 (WP_013007820.1, 308 aa)
Not found in this genome: RlmF (COG3129), RlmJ (COG2961), RlmL (COG0116), RlmM (COG2933), MrnC (COG1939)
